Organism: Homo sapiens
Category: Metabolic

Summary:
Dodeca-4,7,10-trienoylcarnitine is an acylcarnitine. The general role of acylcarnitines is to transport acyl-groups, organic acids and fatty acids, from the cytoplasm into the mitochondria so that they can be broken down to produce energy. As part of this process, dodeca-4,7,10-trienoic acid is first transported into the cell via the long-chain fatty acid transport protein 1 (FATP1). Once inside the cell it undergoes a reaction to form an acyl-CoA derivative called dodeca-4,7,10-trienoyl-CoA. This reaction is facilitated by the long-chain fatty-acid CoA ligase 1 protein, which adds a CoA moiety to appropriate acyl groups. Many acyl-CoA groups will then further react with other zwitterionic compounds such as carnitine (to form acylcarnitines) and amino acids (to form acyl amides). The carnitine needed to form acylcarnitines inside the cell is transported into the cell by the organic cation/carnitine transporter 2. In forming an acylcarnitine derivative, dodeca-4,7,10-trienoyl-CoA reacts with L-carnitine to form dodeca-4,7,10-trienoylcarnitine. This reaction is catalyzed by carnitine O-palmitoyltransferase. This enzyme resides in the mitochondrial outer membrane. While this reaction takes place, the dodeca-4,7,10-trienoylcarnitine is moved into the mitochondrial intermembrane space. Following the reaction, the newly synthesized acylcarnitine is transported into the mitochondrial matrix by a mitochondrial carnitine/acylcarnitine carrier protein found in the mitochondrial inner membrane. Once in the matrix, dodeca-4,7,10-trienoylcarnitine can react with the carnitine O-palmitoyltransferase 2 enzyme found in the mitochondrial inner membrane to once again form dodeca-4,7,10-trienoyl-CoA and L-carnitine. Dodeca-4,7,10-trienoyl-CoA then enters into the mitochondrial beta-oxidation pathway to form aceytl-CoA. Acetyl-CoA can go on to enter the TCA cycle, or it can react with L-carnitine to form L-acetylcarnitine in a reaction catalyzed by Carnitine O-acetyltransferase. This reaction can occur in both directions, and L-acetylcarnitine and CoA can react to form acetyl-CoA and L-carnitine in certain circumstances. Finally, acetyl-CoA in the cytosol can be catalyzed by acetyl-CoA carboxylase 1 to form malonyl-CoA, which inhibits the action of carnitine O-palmitoyltransferase 1, thereby preventing dodeca-4,7,10-trienoylcarnitine from forming and thereby preventing it from being transported into the mitochondria.

Reactions among these elements:
1. Malonyl-CoA => Acetyl-CoA + Carbon dioxide; enzyme: Malonyl-CoA decarboxylase, mitochondrial (MLYCD)
2. Acetyl-CoA + L-Carnitine <=> L-Acetylcarnitine + Coenzyme A; enzyme: Carnitine O-acetyltransferase (CRAT)
3. L-Acetylcarnitine + L-Carnitine => Acetyl-CoA + Coenzyme A; enzyme: Carnitine O-acetyltransferase (CRAT)
4. Acetyl-CoA => Malonyl-CoA; enzyme: Acetyl-CoA carboxylase 1 (ACACA)

Proteins:
Carnitine O-palmitoyltransferase 1, liver isoform (CPT1A, P50416); Long-chain fatty acid transport protein 1 (SLC27A1, Q6PCB7); Mitochondrial carnitine/acylcarnitine carrier protein (SLC25A20, O43772); Long-chain-fatty-acid--CoA ligase 1 (ACSL1, P33121); Acetyl-CoA carboxylase 1 (ACACA, Q13085); Malonyl-CoA decarboxylase, mitochondrial (MLYCD, O95822); Carnitine O-palmitoyltransferase 2, mitochondrial (CPT2, P23786); Carnitine O-acetyltransferase (CRAT, P43155); Transporter

Genes in the diagram:
SLC22A5

Compounds and other labels in the diagram:
Acetyl-CoA; Adenosine monophosphate; Adenosine triphosphate; Biotin; Carbon dioxide; Coenzyme A; Fatty Acids; L-Acetylcarnitine; L-Carnitine; Magnesium; Malonyl-CoA; Manganese; Pyrophosphate

References:
PMID 1607358, PMID 8584017, PMID 14702039, PMID 12189492, PMID 7892212

Pathway: Acylcarnitine Dodeca-4,7,10-trienoylcarnitine (SMP0124067, PW125523)